EMBL GEMs Pseudomonas syringae pv tomato str DC3000: Nucleotide Metabolism
Organism: Pseudomonas syringae pv tomato str DC3000
3 reactions and 2 genes.
The model file names no subsystems; reactions are grouped by the subsystem or pathway that their identifiers have in BiGG, VMH, KEGG or MetaCyc, so a group may be only a fragment of its pathway.

- AMP + Inorganic triphosphate <-> ADP + Diphosphate in the cytosol. Adenylate kinase (Inorganic triphosphate) (EC 2.7.4.3), no gene assigned.
- CMP + H+ + H2O -> Ammonium + UMP in the cytosol. CMP deaminase (EC 3.5.4.12), encoded by NP_789903.1.
- ATP + Ammonium + UTP -> ADP + CTP + 2 H+ + Phosphate in the cytosol. CTP synthase  NH3 (EC 6.3.4.2), encoded by NP_793239.1.